Chorismate biosynthesis in Terfezia boudieri ATCC MYA-4762

Class: Metabolic intermediate biosynthesis. Proteins placed by automatic annotation (unreviewed entries).

Sub-pathway: chorismate from D-erythrose 4-phosphate and phosphoenolpyruvate
Step 1 of 7: 3-deoxy-7-phosphoheptulonate synthase (EC 2.5.1.54). Genes: L211DRAFT_790138 (A0A3N4LFU5)
  D-erythrose 4-phosphate + phosphoenolpyruvate + H2O = 7-phospho-2-dehydro-3-deoxy-D-arabino-heptonate + phosphate [RHEA:14717]
Step 6 of 7: 3-phosphoshikimate 1-carboxyvinyltransferase (EC 2.5.1.19); 3-dehydroquinate synthase (EC 4.2.3.4); 3-dehydroquinate dehydratase (EC 4.2.1.10); shikimate dehydrogenase (NADP(+)) (EC 1.1.1.25); shikimate kinase (EC 2.7.1.71). Genes: L211DRAFT_813044 (A0A3N4LCL5)
  3-phosphoshikimate + phosphoenolpyruvate = 5-O-(1-carboxyvinyl)-3-phosphoshikimate + phosphate [RHEA:21256]
  7-phospho-2-dehydro-3-deoxy-D-arabino-heptonate = 3-dehydroquinate + phosphate [RHEA:21968]
  3-dehydroquinate = 3-dehydroshikimate + H2O [RHEA:21096]
  shikimate + NADP(+) = 3-dehydroshikimate + NADPH + H(+) [RHEA:17737]
  shikimate + ATP = 3-phosphoshikimate + ADP + H(+) [RHEA:13121]

Not placed at a step:
Other members. Genes: L211DRAFT_860223 (A0A3N4M6Q2)
